Protein ubiquitination in Ficedula albicollis

Class: Protein modification. Proteins placed by automatic annotation (unreviewed entries).

Member: non-specific serine/threonine protein kinase (EC 2.7.11.1). Genes: DCAF1 (A0A803V3I9)
  L-seryl-[protein] + ATP = O-phospho-L-seryl-[protein] + ADP + H(+) [RHEA:17989]
  L-threonyl-[protein] + ATP = O-phospho-L-threonyl-[protein] + ADP + H(+) [RHEA:46608]
Member: small monomeric GTPase (EC 3.6.5.2). Genes: RAB40C (A0A803W9A8)
  GTP + H2O = GDP + phosphate + H(+) [RHEA:19669]
Member: non-specific serine/threonine protein kinase (EC 2.7.11.1). Genes: DCAF1 (U3K2R6)
  L-threonyl-[protein] + ATP = O-phospho-L-threonyl-[protein] + ADP + H(+) [RHEA:46608]
  L-seryl-[protein] + ATP = O-phospho-L-seryl-[protein] + ADP + H(+) [RHEA:17989]
Other members. Genes: SIAH1 (U3JBF4), RNF20 (U3JBS3), CUL5 (U3JCG7), IFI35 (U3JDF1), LOC101816050 (U3JDL2), LOC101820128 (U3JDQ9), UBR3 (U3JDZ8), UHRF1 (U3JEN0), ASB6 (U3JFD9), CUL4B (U3JFP1), FBXO25 (U3JH09), SMURF2 (U3JI34), FBXO32 (U3JIG4), ASB2 (U3JII3), WWP2 (U3JJ98), CUL4A (U3JKQ4), SH3RF3 (U3JLI5), RNF166 (U3JLI6), MKRN1 (U3JM72), ASB1 (U3JMJ6), UBE3A (U3JN35), HERC2 (U3JN73), HECW2 (U3JNZ4), ASB11 (U3JP87), NEURL2 (U3JPR4), TIPARP (U3JQC1), WSB1 (U3JQU4), WWP1 (U3JR06), HECW1 (U3JR56), UBR1 (U3JSN3), ANAPC2 (U3JST1), FBXO43 (U3JTC3), HECTD1 (U3JTI7), RNF138 (U3JTS8), DCAF13 (U3JTX9), CBL (U3JUA7), MIB1 (U3JUH6), LTN1 (U3JUZ7), ENSFALG00000006567.2 (U3JVQ6), FBXO31 (U3JVS6), UBA6 (U3JVS9), SPSB4 (U3JW04), KLHL36 (U3JW26), CUL3 (U3JWB7), TRIP12 (U3JWW4), CUL2 (U3JX37), UBE4B (U3JXQ0), KLHL22 (U3JXS3), SPSB1 (U3JY12), KLHL17 (U3JY77), MARCHF11 (U3JYH5), LOC101817835 (U3JZK2), KLHL3 (U3K089), SIAH3 (U3K0I2), CHFR (U3K0M7), ZNRF3 (U3K0U9), ASB14 (U3K1D8), UBA7 (U3K306), ANAPC5 (U3K3F6), MIB2 (U3K425), DTX2 (U3K4M3), UBE4A (U3K5X3), CBLL1 (U3K6K9), ASB7 (U3K6R3), ASB4 (U3K6R9), CUL1 (U3K6V8), UHRF2 (U3K7R8), SOCS2 (U3K831), DTX4 (U3K8W0), ASB12 (U3K9J0), RNF8 (U3K9N1), SH3RF1 (U3KA24), ASB3 (U3KA59), ASB5 (U3KAM7), ASB13 (U3KAY9), NEDD4L (U3KB31), DDB1 (U3KBV6), NEDD4 (U3KC57), PRPF19 (U3KC60), PRKN (U3KCF7), FBXO5 (U3KD37), TRAF6 (U3KD78), ITCH (U3KDH3), UBR2 (U3KDP2), TULP4 (U3KDQ5), RNF114 (U3KET6), ASB10 (U3KFH3), MYLIP (U3KG38), CRBN (U3KGI1), DTX3L (U3KGI7), RAD18 (U3KGR8), RNF43 (U3KH58), SMURF1 (U3KHC0), SOCS5 (U3KJ47), SOCS6 (U3KJK9), RNF152 (U3KK12), SOCS1 (U3KK33), RNF182 (U3KK90), SOCS4 (U3KKV7), KCTD21 (U3KKV8), RNF146 (U3KLM2), LOC101818482 (U3KLM9), KLHL25 (U3KLN6), SPSB3 (A0A803V021), ANAPC16 (A0A803V1J7), UBAC1 (A0A803V2T3), SOCS7 (A0A803V544), KLHL21 (A0A803V785), ENSFALG00000026824.1 (A0A803VA11), ANAPC4 (A0A803VBM1), MARCHF4 (A0A803VFT9), ENSFALG00000026840.1 (A0A803VI09), RNF2 (A0A803VI53), CISH (A0A803VQI4), ENSFALG00000025867.1 (A0A803VS07), ASB8 (A0A803VTL5), ASB9 (A0A803VUR0), ENSFALG00000025080.1 (A0A803W195), KLHL15 (A0A803W3Y2), LOC101816294 (A0A803WAP8), FBXO45 (A0A803WB08), WSB2 (A0A803WBF7), RNF185 (A0A803WCN1), ENSFALG00000024037.1 (A0A803WCX8), RNF168 (A0A803WD69)
